Lysine degradation in Flavobacterium frigidarium
Subsystem of Flavobacterium_frigidarium_S26_bc22__testmultiplegenomes.RAST.fbamodel (TheMEMOLab/SalmonMicrobialGenomeAtlas_SMGA), a genome-scale metabolic model of Flavobacterium frigidarium. It holds 3 reactions and 2 genes.
The model file names no subsystems; reactions are grouped by the subsystem or pathway that their identifiers have in BiGG, VMH, KEGG or MetaCyc, so a group may be only a fragment of its pathway.

- NADH + H+ + Crotonyl-CoA -> NAD + Butyryl-CoA in the cytosol_0. Butanoyl-CoA:(acceptor) 2,3-oxidoreductase (EC 1.3.1.44, 1.3.8.1), encoded by Flavobacterium_frigidarium_S26_bc22__testmultiplegenomes.RAST.CDS.2868.
- 2-Oxo-6-aminocaproate -> H2O + H+ + delta1-Piperideine-2-carboxylate in the cytosol_0. 6-Amino-2-oxohexanoate cyclation, encoded by unknown gene.
- H2O + NAD + Saccharopine <-> NADH + L-Glutamate + H+ + 2-Aminoadipate 6-semialdehyde in the cytosol_0. N6-(L-1,3-Dicarboxypropyl)-L-lysine:NAD+ oxidoreductase (EC 1.5.1.9), encoded by Flavobacterium_frigidarium_S26_bc22__testmultiplegenomes.RAST.CDS.2944.

Genes: Flavobacterium_frigidarium_S26_bc22__testmultiplegenomes.RAST.CDS.2868, Flavobacterium_frigidarium_S26_bc22__testmultiplegenomes.RAST.CDS.2944